Gluconeogenesis in Tessaracoccus rhinocerotis

Class: Carbohydrate biosynthesis. Proteins placed by automatic annotation (unreviewed entries).

Member: phosphoenolpyruvate carboxykinase (GTP) (EC 4.1.1.32). Genes: pckG (FOJ82_11405, A0A553JZI4)
  oxaloacetate + GTP = phosphoenolpyruvate + GDP + CO2 [RHEA:10388]
Member: glucose-6-phosphate isomerase (EC 5.3.1.9). Genes: pgi (FOJ82_09725, A0A553K0R3)
  alpha-D-glucose 6-phosphate = beta-D-fructose 6-phosphate [RHEA:11816]
Member: triose-phosphate isomerase (EC 5.3.1.1). Genes: tpiA (FOJ82_07445, A0A553K2L4)
  D-glyceraldehyde 3-phosphate = dihydroxyacetone phosphate [RHEA:18585]
Member: pyruvate carboxylase (EC 6.4.1.1). Genes: FOJ82_04340 (A0A553K5Y6)
  hydrogencarbonate + pyruvate + ATP = oxaloacetate + ADP + phosphate + H(+) [RHEA:20844]
